EMBL GEMs Brenneria goodwinii OBR1: Tyrosine metabolism
Organism: Brenneria goodwinii OBR1
4 reactions and 2 genes.
The model file names no subsystems; reactions are grouped by the subsystem or pathway that their identifiers have in BiGG, VMH, KEGG or MetaCyc, so a group may be only a fragment of its pathway.

reaction | equation | compartment | EC | gene rule | PMID
4 carboxy 2 hydroxymuconate 6 semialdehyde dehydrogenase | H2O + Nicotinamide adenine dinucleotide + 2-Hydroxy-5-carboxymethylmuconate-Semialdehyde -> 2 H+ + Nicotinamide adenine dinucleotide - reduced + 5-Carboxymethyl-2-hydroxymuconate | cytosol | 1.2.1.60 | - | -
5 carboxymethyl 2 hydroxymuconate delta isomerase | 5-Carboxymethyl-2-hydroxymuconate -> 5-Carboxy-2-oxohept-3-enedioate | cytosol | 5.3.3.10 | - | -
2-hydroxyhepta-2,4-diene-1,7-dioate isomerase | 2-Hydroxyhepta-2-4-dienedioate <-> 2-Oxohept-3-ene-1,7-dioate | cytosol | - | ACN28R_RS08290 | -
2-oxo-hept-3-ene-1,7-dioate hydratase | H2O + 2-Oxohept-3-ene-1,7-dioate -> 2,4-Dihydroxyhept-2-enedioate | cytosol | 4.2.1.- | WP_048636948.1 | -

Genes: ACN28R_RS08290, WP_048636948.1